Organism: Sphingobium chlorophenolicum L-1. Proteins placed by automatic annotation (unreviewed entries).

Sub-pathway: L-seryl-tRNA(Sec) from L-serine and tRNA(Sec)
Step 1 of 1: serine--tRNA ligase (EC 6.1.1.11). Genes: serS (Sphch_0244, F6EV20)
  tRNA(Sec) + L-serine + ATP = L-seryl-tRNA(Sec) + AMP + diphosphate + H(+) [RHEA:42580]
  tRNA(Ser) + L-serine + ATP = L-seryl-tRNA(Ser) + AMP + diphosphate + H(+) [RHEA:12292]

Pathway: selenocysteinyl-tRNA(Sec) biosynthesis (aminoacyl-trna biosynthesis) in Sphingobium chlorophenolicum L-1.
